Organism: Petunia axillaris
Source: MapMan bin assignment (PLAZA 5.0)

Genes assigned to this bin (2):
- Peaxi162Scf00017g00288
- Peaxi162Scf00338g00230

MapMan bin: Cell wall organisation > pectin > modification and degradation > polygalacturonase activities > non-catalytic polygalacturonase regulator
Identifier: 21.3.5.1.4
Parent bin: Cell wall organisation > pectin > modification and degradation > polygalacturonase activities
